One subsystem of AGORA2 Enterococcus faecalis ERR1203921, a genome-scale metabolic model of Enterococcus faecalis ERR1203921, version 2.01: 12 reactions and 12 genes.

- 5-amino-1-(5-phospho-D-ribosyl)imidazole-4-carboxylate + proton -> 5-amino-1-(5-phospho-D-ribosyl)imidazole + Carbon dioxide in the cytosol. 5aizc decarboxylase (EC 4.1.1.21), encoded by (ERR1203921.contigs.RAST.CDS.1201 and (ERR1203921.contigs.RAST.CDS.1649 or ERR1203921.contigs.RAST.CDS.1202)) or (ERR1203921.contigs.RAST.CDS.1202 or ERR1203921.contigs.RAST.CDS.1649) or ERR1203921.contigs.RAST.CDS.1201.
- Adenosine + Water + proton -> Inosine + Ammonium in the cytosol. Adenosine Deaminase (EC 3.5.4.4), encoded by ERR1203921.contigs.RAST.CDS.1941.
- Inosine + hydrogenphosphate <-> Hypoxanthine + alpha-D-Ribose 1-phosphate in the cytosol. Purine-Nucleoside Phosphorylase (Inosine) (EC 2.4.2.1, 2.4.2.15), encoded by ERR1203921.contigs.RAST.CDS.1922 or ERR1203921.contigs.RAST.CDS.1923.
- Deoxyinosine + hydrogenphosphate <-> 2-Deoxy-D-ribose 1-phosphate + Hypoxanthine in the cytosol. Purine-Nucleoside Phosphorylase (Deoxyinosine) (EC 2.4.2.1, 2.4.2.4), encoded by ERR1203921.contigs.RAST.CDS.1922 or ERR1203921.contigs.RAST.CDS.1923.
- 2-deoxyadenosine + hydrogenphosphate <-> 2-Deoxy-D-ribose 1-phosphate + Adenine in the cytosol. Purine-Nucleoside Phosphorylase (Deoxyadenosine) (EC 2.4.2.1), encoded by ERR1203921.contigs.RAST.CDS.1922 or ERR1203921.contigs.RAST.CDS.1923.
- Deoxyguanosine + hydrogenphosphate <-> 2-Deoxy-D-ribose 1-phosphate + Guanine in the cytosol. Purine-Nucleoside Phosphorylase (Deoxyguanosine) (EC 2.4.2.1, 2.4.2.4), encoded by ERR1203921.contigs.RAST.CDS.1923 or ERR1203921.contigs.RAST.CDS.1922.
- Guanosine + hydrogenphosphate <-> Guanine + alpha-D-Ribose 1-phosphate in the cytosol. Purine-Nucleoside Phosphorylase (Guanosine) (EC 2.4.2.1, 2.4.2.15), encoded by ERR1203921.contigs.RAST.CDS.1922 or ERR1203921.contigs.RAST.CDS.1923.
- Adenosine + Water -> Adenine + D-ribose in the cytosol. adenosine hydrolase (EC 3.2.2.8), encoded by ERR1203921.contigs.RAST.CDS.2872.
- Allantoin + Water -> allantoate + proton in the cytosol. allantoinase (EC 3.5.2.5), encoded by ERR1203921.contigs.RAST.CDS.912.
- Water + IMP -> Inosine + hydrogenphosphate in the cytosol. 5-Nucleotidase (IMP) (EC 3.1.3.5, 3.1.3.99), encoded by ERR1203921.contigs.RAST.CDS.409.
- 5-Phospho-alpha-D-ribose 1-diphosphate + Xanthine -> Diphosphate + Xanthosine 5-phosphate in the cytosol. xanthine phosphoribosyltransferase (EC 2.4.2.22, 2.4.2.8), encoded by ERR1203921.contigs.RAST.CDS.1850 or ERR1203921.contigs.RAST.CDS.1647.
- Water + Nicotinamide adenine dinucleotide + Xanthine -> proton + Nicotinamide adenine dinucleotide - reduced + Urate in the cytosol. Xanthine:NAD+ Oxidoreductase (EC 1.17.1.4), encoded by ERR1203921.contigs.RAST.CDS.2375 and unknown gene and ERR1203921.contigs.RAST.CDS.2375.

Subsystem: Purine catabolism